EMBL GEMs Sphingomonas changbaiensis NBRC 104936: Tyrosine metabolism
Organism: Sphingomonas changbaiensis NBRC 104936
4 reactions and 3 genes.
The model file names no subsystems; reactions are grouped by the subsystem or pathway that their identifiers have in BiGG, VMH, KEGG or MetaCyc, so a group may be only a fragment of its pathway.

reaction | equation | compartment | EC | gene rule | PMID
4 Hydroxyphenylpyruvateoxygen oxidoreductase | 3-(4-Hydroxyphenyl)pyruvate + O2 => CO2 + Homogentisate | cytosol | 1.13.11.27 | WP_046349718.1 | -
Homogentisateoxygen 1 2 oxidoreductase  decyclizing | O2 + Homogentisate => H+ + 4 Maleylacetoacetate | cytosol | 1.13.11.5 | WP_046349717.1 | -
Maleylacetoacetate isomerase | 4 Maleylacetoacetate => 4 Fumarylacetoacetate | cytosol | 5.2.1.2 | WP_046349335.1 | -
Fumarylacetoacetase | H2O + 4 Fumarylacetoacetate => Acetoacetate + Fumarate + H+ | cytosol | 3.7.1.2 | - | -